Threonine and Lysine Metabolism in Kordiimonas gwangyangensis DSM 19435 JCM 12864
Subsystem of EMBL GEMs Kordiimonas gwangyangensis DSM 19435 JCM 12864, a genome-scale metabolic model of Kordiimonas gwangyangensis DSM 19435 JCM 12864. It holds 13 reactions and 14 genes.
The model file names no subsystems; reactions are grouped by the subsystem or pathway that their identifiers have in BiGG, VMH, KEGG or MetaCyc, so a group may be only a fragment of its pathway.

1. Aspartate kinase (ASPK), EC 2.7.2.4
   L-Aspartate + ATP <=> 4-Phospho-L-aspartate + ADP  (cytosol)
   Genes: WP_020400556.1

2. Aspartate-semialdehyde dehydrogenase (ASAD), EC 1.2.1.11
   L-Aspartate 4-semialdehyde + NADP+ + Phosphate <=> 4-Phospho-L-aspartate + H+ + NADPH  (cytosol)
   Genes: WP_020401378.1

3. L-allo-threonine dehydrogenase (ATHRDHr), EC 1.1.1.381
   L-Allo-threonine + NADP+ <=> L-2-Amino-3-oxobutanoate + H+ + NADPH  (cytosol)

4. Homoserine dehydrogenase (NADPH) (HSDy), EC 1.1.1.3
   L-Homoserine + NADP+ <=> L-Aspartate 4-semialdehyde + H+ + NADPH  (cytosol)
   Genes: WP_026168449.1

5. Dihydrodipicolinate synthase (DHDPS)
   L-Aspartate 4-semialdehyde + Pyruvate => 2,3-Dihydrodipicolinate + H+ + 2 H2O  (cytosol)
   Genes: WP_026168273.1

6. Dihydrodipicolinate reductase (NADPH) (DHDPRy), EC 1.3.1.26
   2,3-Dihydrodipicolinate + H+ + NADPH => NADP+ + 2,3,4,5-Tetrahydrodipicolinate  (cytosol)
   Genes: WP_020398583.1

7. Tetrahydrodipicolinate succinylase (THDPS), EC 2.3.1.117
   H2O + Succinyl-CoA + 2,3,4,5-Tetrahydrodipicolinate => CoA + N-Succinyl-2-L-amino-6-oxoheptanedioate  (cytosol)
   Genes: WP_020398218.1 or WP_020399054.1

8. Succinyldiaminopimelate transaminase (SDPTA), EC 2.6.1.17
   2-Oxoglutarate + N-Succinyl-LL-2,6-diaminoheptanedioate <=> L-Glutamate + N-Succinyl-2-L-amino-6-oxoheptanedioate  (cytosol)

9. Homoserine kinase (HSK), EC 2.7.1.39
   ATP + L-Homoserine => ADP + H+ + O-Phospho-L-homoserine  (cytosol)
   Genes: WP_020400732.1

10. Threonine synthase (THRS), EC 4.2.3.1
   H2O + O-Phospho-L-homoserine => Phosphate + L-Threonine  (cytosol)
   Genes: WP_020398080.1 or WP_020400744.1

11. Succinyl-diaminopimelate desuccinylase (SDPDS), EC 3.5.1.18
   H2O + N-Succinyl-LL-2,6-diaminoheptanedioate => LL-2,6-Diaminoheptanedioate + Succinate  (cytosol)
   Genes: WP_020398219.1 or WP_020401164.1

12. Diaminopimelate epimerase (DAPE), EC 5.1.1.7
   LL-2,6-Diaminoheptanedioate <=> Meso-2,6-Diaminoheptanedioate  (cytosol)
   Genes: WP_026168476.1

13. Diaminopimelate decarboxylase (DAPDC), EC 4.1.1.20
   Meso-2,6-Diaminoheptanedioate + H+ => CO2 + L-Lysine  (cytosol)
   Genes: WP_020398179.1